Histidine metabolism in Aliiglaciecola lipolytica E3
Subsystem of EMBL GEMs Aliiglaciecola lipolytica E3, a genome-scale metabolic model of Aliiglaciecola lipolytica E3. It holds 14 reactions and 14 genes.
The model file names no subsystems; reactions are grouped by the subsystem or pathway that their identifiers have in BiGG, VMH, KEGG or MetaCyc, so a group may be only a fragment of its pathway.

1. Phosphoribosylpyrophosphate synthetase (PRPPS), EC 2.7.6.1
   ATP + Alpha-D-Ribose 5-phosphate <=> AMP + H+ + 5-Phospho-alpha-D-ribose 1-diphosphate  (cytosol)
   Genes: WP_008843350.1

2. ATP phosphoribosyltransferase (ATPPRT), EC 2.4.2.17
   ATP + 5-Phospho-alpha-D-ribose 1-diphosphate => Diphosphate + 1-(5-Phosphoribosyl)-ATP  (cytosol)
   Genes: WP_008843933.1

3. Phosphoribosyl-ATP pyrophosphatase (PRATPP), EC 3.6.1.31
   H2O + 1-(5-Phosphoribosyl)-ATP => H+ + Diphosphate + 1-(5-Phosphoribosyl)-AMP  (cytosol)
   Genes: WP_040522279.1

4. Phosphoribosyl-AMP cyclohydrolase (PRAMPC), EC 3.5.4.19
   H2O + 1-(5-Phosphoribosyl)-AMP => 1-(5-Phosphoribosyl)-5-[(5-phosphoribosylamino)methylideneamino]imidazole-4-carboxamide  (cytosol)
   Genes: WP_040522279.1

5. 1-(5-phosphoribosyl)-5-[(5-phosphoribosylamino)methylideneamino)imidazole-4-carboxamide isomerase (PRMICI), EC 5.3.1.16
   1-(5-Phosphoribosyl)-5-[(5-phosphoribosylamino)methylideneamino]imidazole-4-carboxamide <=> 5-[(5-phospho-1-deoxyribulos-1-ylamino)methylideneamino]-1-(5-phosphoribosyl)imidazole-4-carboxamide  (cytosol)
   Genes: WP_008843928.1

6. Imidazole-glycerol-3-phosphate synthase (IG3PS), EC 4.1.3.-
   L-Glutamine + 5-[(5-phospho-1-deoxyribulos-1-ylamino)methylideneamino]-1-(5-phosphoribosyl)imidazole-4-carboxamide => 5-Amino-1-(5-Phospho-D-ribosyl)imidazole-4-carboxamide + D-erythro-1-(Imidazol-4-yl)glycerol 3-phosphate + L-Glutamate + H+  (cytosol)
   Genes: WP_008843927.1 and WP_008843929.1

7. Imidazoleglycerol-phosphate dehydratase (IGPDH), EC 4.2.1.19
   D-erythro-1-(Imidazol-4-yl)glycerol 3-phosphate => H2O + 3-(Imidazol-4-yl)-2-oxopropyl phosphate  (cytosol)
   Genes: WP_008843930.1

8. Histidinol-phosphate transaminase (HSTPT), EC 2.6.1.9
   L-Glutamate + 3-(Imidazol-4-yl)-2-oxopropyl phosphate => 2-Oxoglutarate + L-Histidinol phosphate  (cytosol)
   Genes: WP_008843931.1 or WP_008845531.1

9. Histidinol-phosphatase (HISTP), EC 3.1.3.15
   H2O + L-Histidinol phosphate => L-Histidinol + Phosphate  (cytosol)
   Genes: WP_008843930.1

10. Histidinol dehydrogenase (HISTD), EC 1.1.1.23
   H2O + L-Histidinol + 2 NAD+ => 3 H+ + L-Histidine + 2 NADH  (cytosol)
   Genes: WP_040522350.1

11. Histidase r (HISDr), EC 4.3.1.3
   L-Histidine => Ammonium + Urocanate  (cytosol)
   Genes: WP_008844534.1

12. Urocanase (URCN), EC 4.2.1.49
   H2O + Urocanate => 4-Imidazolone-5-propanoate  (cytosol)
   Genes: WP_008844535.1

13. Imidazolonepropionase (IZPN), EC 3.5.2.7
   H2O + 4-Imidazolone-5-propanoate => H+ + N-Formimidoyl-L-glutamate  (cytosol)
   Genes: WP_008844537.1

14. Formimidoylglutamase (FGLU), EC 3.5.3.8
   H+ + H2O + N-Formimidoyl-L-glutamate => L-Glutamate + Formamide  (cytosol)
   Genes: WP_083880101.1

Genes: WP_008843933.1, WP_083880101.1, WP_008844534.1, WP_040522350.1, WP_008843930.1, WP_008843931.1, WP_008845531.1, WP_008843927.1, WP_008843929.1, WP_008844537.1, WP_040522279.1, WP_008843928.1, WP_008843350.1, WP_008844535.1